Photosynthesis > photophosphorylation > ATP synthase complex > peripheral CF1 subcomplex > subunit gamma
Petunia axillaris, MapMan bin assignment (PLAZA 5.0)

Identifier: 1.1.9.2.3
Parent bin: Photosynthesis > photophosphorylation > ATP synthase complex > peripheral CF1 subcomplex

Genes assigned to this bin (2):
- Peaxi162Scf00660g00052
- Peaxi162Scf01102g00015
